# RNA processing > pre-mRNA splicing > U1/U2/U4/U5-associated Sm accessory ribonucleoprotein complex > component Sm-D2

Organism: Dioscorea dumetorum
Source: MapMan bin assignment (PLAZA 5.0)

Genes assigned to this bin (3):
- DDU509G0039
- DDU829G0003
- DDU739G0132

Identifier: 16.2.2.3
Parent bin: RNA processing > pre-mRNA splicing > U1/U2/U4/U5-associated Sm accessory ribonucleoprotein complex
